Fatty acid reduction for biolumincescence in Clostridium senegalense

Class: Lipid metabolism. Proteins placed by automatic annotation (unreviewed entries).

Member: long-chain-fatty-acyl-CoA reductase (EC 1.2.1.50). Genes: G3M99_15360 (A0A6M0H7C4)
  a long-chain fatty aldehyde + NADP(+) + CoA = a long-chain fatty acyl-CoA + NADPH + H(+) [RHEA:15437]
